Taurine biosynthesis in Molossus molossus

Class: Organosulfur biosynthesis. Proteins placed by automatic annotation (unreviewed entries).

Sub-pathway: hypotaurine from L-cysteine
Step 1 of 2: cysteine dioxygenase (EC 1.13.11.20). Genes: HJG59_002611 (A0A7J8IXR9)
  L-cysteine + O2 = 3-sulfino-L-alanine + H(+) [RHEA:20441]
